Trehalose biosynthesis in Nitrosococcus watsonii C-113

Class: Glycan biosynthesis. Proteins placed by automatic annotation (unreviewed entries).

Other members. Genes: Nwat_1476 (D8K658)
